Organism: Bifidobacterium criceti. Proteins placed by automatic annotation (unreviewed entries).

Member: phosphatidylglycerol--prolipoprotein diacylglyceryl transferase (EC 2.5.1.145). Genes: lgt (B1526_1417, A0A2A2EEG1)
  L-cysteinyl-[prolipoprotein] + a 1,2-diacyl-sn-glycero-3-phospho-(1'-sn-glycerol) = an S-1,2-diacyl-sn-glyceryl-L-cysteinyl-[prolipoprotein] + sn-glycerol 1-phosphate + H(+) [RHEA:56712]

Pathway: lipoprotein biosynthesis (diacylglyceryl transfer) (protein modification) in Bifidobacterium criceti.
